Organism: Streptomyces rubellomurinus. Proteins placed by automatic annotation (unreviewed entries).

Member: phosphatidylglycerol--prolipoprotein diacylglyceryl transferase (EC 2.5.1.145). Genes: lgt (VM95_28630, A0A0F2TBT8)
  L-cysteinyl-[prolipoprotein] + a 1,2-diacyl-sn-glycero-3-phospho-(1'-sn-glycerol) = an S-1,2-diacyl-sn-glyceryl-L-cysteinyl-[prolipoprotein] + sn-glycerol 1-phosphate + H(+) [RHEA:56712]

Pathway: lipoprotein biosynthesis (diacylglyceryl transfer) (protein modification) in Streptomyces rubellomurinus.
